Organism: Vanilla planifolia
Source: MapMan bin assignment (PLAZA 5.0)

DCMP deaminase (1):
HPP92_025255

Deoxyuridine triphosphatase (2):
HPP92_000905, HPP92_000939

Deoxyguanidine triphosphatase (1):
HPP92_003803

MapMan bin: Nucleotide metabolism > deoxynucleotides > catabolism
Identifier: 6.3.3
Parent bin: Nucleotide metabolism > deoxynucleotides
Child terms with annotated genes: Nucleotide metabolism > deoxynucleotides > catabolism > dCMP deaminase (1); Nucleotide metabolism > deoxynucleotides > catabolism > deoxyuridine triphosphatase (DUT) (2); Nucleotide metabolism > deoxynucleotides > catabolism > deoxyguanidine triphosphatase (VEN4) (1)
